One subsystem of EMBL GEMs Pseudomonas fulva 12 X, a genome-scale metabolic model of Pseudomonas fulva 12 X: 47 reactions and 37 genes.
The model file names no subsystems; reactions are grouped by the subsystem or pathway that their identifiers have in BiGG, VMH, KEGG or MetaCyc, so a group may be only a fragment of its pathway.

reaction | equation | compartment | EC | gene rule | PMID
4 aminobutyrate reversible transport in via proton symport | 4-Aminobutanoate [extracellular space] + H+ [extracellular space] ⇌ 4-Aminobutanoate [cytosol] + H+ [cytosol] | several | - | WP_013792849.1 | -
Acetoacetate transport via proton symport | Acetoacetate [extracellular space] + H+ [extracellular space] ⇌ Acetoacetate [cytosol] + H+ [cytosol] | several | - | WP_013790586.1 | -
Acetaldehyde reversible transport | Acetaldehyde [extracellular space] ⇌ Acetaldehyde [cytosol] | several | - | none (spontaneous) | -
Adenine transport in via proton symport | Adenine [extracellular space] + H+ [extracellular space] → Adenine [cytosol] + H+ [cytosol] | several | - | WP_085983444.1 | -
L alanine reversible transport via proton symport | L-Alanine [extracellular space] + H+ [extracellular space] ⇌ L-Alanine [cytosol] + H+ [cytosol] | several | - | WP_013790752.1 or WP_013793482.1 | -
Alanine-Sodium symporter | L-Alanine [extracellular space] + Sodium [extracellular space] → L-Alanine [cytosol] + Sodium [cytosol] | several | - | WP_013793482.1 | -
L arganine reversible transport via proton symport | L-Arginine [extracellular space] + H+ [extracellular space] → L-Arginine [cytosol] + H+ [cytosol] | several | - | WP_013790515.1 or WP_013791837.1 | -
ARGtiDF | L-Arginine [extracellular space] ⇌ L-Arginine [cytosol] | several | - | WP_013791837.1 | -
Aspartate transport via proton symport (2 H) | L-Aspartate [extracellular space] + 2 H+ [extracellular space] → L-Aspartate [cytosol] + 2 H+ [cytosol] | several | - | WP_013790811.1 | -
Butyrate transport via proton symport, reversible | Butyrate (n-C4:0) [extracellular space] + H+ [extracellular space] ⇌ Butyrate (n-C4:0) [cytosol] + H+ [cytosol] | several | - | WP_013790586.1 | -
Benzoate transport (diffusion) | Benzoate [extracellular space] ⇌ Benzoate [cytosol] | several | - | none (spontaneous) | -
Lysine/Cadaverine antiporter | 1,5-Diaminopentane [cytosol] + H+ [extracellular space] + L-Lysine [extracellular space] → H+ [cytosol] + L-Lysine [cytosol] + 1,5-Diaminopentane [extracellular space] | several | - | WP_013790229.1 | -
LYStiDF | L-Lysine [extracellular space] ⇌ L-Lysine [cytosol] | several | - | WP_013791837.1 | -
Choline transport via proton symport | Choline [extracellular space] + H+ [extracellular space] ⇌ Choline [cytosol] + H+ [cytosol] | several | - | WP_013789497.1 | -
CO2 transporter via diffusion | CO2 [extracellular space] ⇌ CO2 [cytosol] | several | - | none (spontaneous) | -
Deoxyadenosine transport in via proton symport | Deoxyadenosine [extracellular space] + H+ [extracellular space] → Deoxyadenosine [cytosol] + H+ [cytosol] | several | - | WP_013789207.1 | -
D lactate transport via proton symport | H+ [extracellular space] + D-Lactate [extracellular space] ⇌ H+ [cytosol] + D-Lactate [cytosol] | several | - | WP_013792695.1 | -
Fumarate transport via proton symport (2 H) | Fumarate [extracellular space] + 2 H+ [extracellular space] → Fumarate [cytosol] + 2 H+ [cytosol] | several | - | WP_013790811.1 | -
Glycolate transport via proton symport, reversible | Glycolate [extracellular space] + H+ [extracellular space] ⇌ Glycolate [cytosol] + H+ [cytosol] | several | - | WP_013792695.1 | -
Glycine reversible transport via proton symport | Glycine [extracellular space] + H+ [extracellular space] ⇌ Glycine [cytosol] + H+ [cytosol] | several | - | WP_013793482.1 | -
Guanosine transport in via proton symport | Guanosine [extracellular space] + H+ [extracellular space] → Guanosine [cytosol] + H+ [cytosol] | several | - | WP_013789207.1 | -
Guanine reversible transport via proton symport | Guanine [extracellular space] + H+ [extracellular space] → Guanine [cytosol] + H+ [cytosol] | several | - | WP_085983444.1 | -
H2O transport via diffusion | H2O [extracellular space] ⇌ H2O [cytosol] | several | - | none (spontaneous) | -
H2St | Hydrogen sulfide [extracellular space] ⇌ Hydrogen sulfide [cytosol] | several | - | none (spontaneous) | -
Potassium reversible transport  via proton symport | H+ [extracellular space] + Potassium [extracellular space] → H+ [cytosol] + Potassium [cytosol] | several | - | WP_013789245.1 or WP_013790361.1 or WP_013791096.1 | -
L lactate reversible transport via proton symport | H+ [extracellular space] + L-Lactate [extracellular space] ⇌ H+ [cytosol] + L-Lactate [cytosol] | several | - | WP_013792695.1 | -
Malate transport via proton symport (2 H) | 2 H+ [extracellular space] + L-Malate [extracellular space] → 2 H+ [cytosol] + L-Malate [cytosol] | several | - | WP_013790811.1 | -
Sodium proton antiporter  HNA is 11 | Sodium [cytosol] + H+ [extracellular space] → H+ [cytosol] + Sodium [extracellular space] | several | - | WP_013789606.1 or WP_013791305.1 or WP_013792414.1 or WP_013792415.1 or WP_013792416.1 or WP_013792417.1 or WP_013792418.1 or WP_013792419.1 or WP_013792551.1 or WP_013792724.1 | -
Sodium proton antiporter (H:NA is 1.5) | 2 Sodium [cytosol] + 3 H+ [extracellular space] → 3 H+ [cytosol] + 2 Sodium [extracellular space] | several | - | WP_013791396.1 | -
Ammonia reversible transport | Ammonium [extracellular space] ⇌ Ammonium [cytosol] | several | - | WP_013789500.1 (can also be spontaneous) | -
NMN permease | NMN [extracellular space] → NMN [cytosol] | several | - | WP_013790726.1 | -
NO transport (diffusion) | Nitric oxide [extracellular space] ⇌ Nitric oxide [cytosol] | several | - | - | -
O2 transport  diffusion | O2 [extracellular space] ⇌ O2 [cytosol] | several | - | none (spontaneous) | -
Phosphate reversible transport via symport | H+ [extracellular space] + Phosphate [extracellular space] ⇌ H+ [cytosol] + Phosphate [cytosol] | several | - | WP_013789633.1 or WP_013790385.1 | -
L proline reversible transport via proton symport | H+ [extracellular space] + L-Proline [extracellular space] ⇌ H+ [cytosol] + L-Proline [cytosol] | several | - | WP_013793499.1 | -
Na+/Proline-L symporter | Sodium [extracellular space] + L-Proline [extracellular space] → Sodium [cytosol] + L-Proline [cytosol] | several | - | WP_013790659.1 | -
L-serine via sodium symport | Sodium [extracellular space] + L-Serine [extracellular space] → Sodium [cytosol] + L-Serine [cytosol] | several | - | WP_013793223.1 | -
SO4t4 2 | 2 Sodium [extracellular space] + Sulfate [extracellular space] → 2 Sodium [cytosol] + Sulfate [cytosol] | several | - | WP_013792410.1 | -
Spermidine transport out via proton antiport | Spermidine [cytosol] + H+ [extracellular space] → H+ [cytosol] + Spermidine [extracellular space] | several | - | WP_013789780.1 | -
Succinate transport via proton symport (2 H) | 2 H+ [extracellular space] + Succinate [extracellular space] → 2 H+ [cytosol] + Succinate [cytosol] | several | - | WP_013790811.1 | -
Succinate transport via proton symport | H+ [extracellular space] + Succinate [extracellular space] ⇌ H+ [cytosol] + Succinate [cytosol] | several | - | WP_013790811.1 | -
L-threonine  via sodium symport | Sodium [extracellular space] + L-Threonine [extracellular space] → Sodium [cytosol] + L-Threonine [cytosol] | several | - | WP_013793223.1 | -
Uracil transport via facilated diffusion | Uracil [extracellular space] ⇌ Uracil [cytosol] | several | - | WP_013790051.1 | -
Urea transport via facilitate diffusion | Urea [extracellular space] ⇌ Urea [cytosol] | several | - | - | -
Xanthosine transport in via proton symport | H+ [extracellular space] + Xanthosine [extracellular space] ⇌ H+ [cytosol] + Xanthosine [cytosol] | several | - | WP_013789207.1 | -
Ornithine transport via diffusion | Ornithine [extracellular space] ⇌ Ornithine [cytosol] | several | - | WP_013791837.1 | -
Putrescine/ornithine antiporter | Ornithine [cytosol] + Putrescine [extracellular space] ⇌ Putrescine [cytosol] + Ornithine [extracellular space] | several | - | WP_013790243.1 | -

Subsystem: Transport, extracellular